Propanoate degradation in Vibrio furnissii

Class: Organic acid metabolism. Proteins placed by automatic annotation (unreviewed entries).

Member: aconitate hydratase (EC 4.2.1.3); 2-methylisocitrate dehydratase (EC 4.2.1.99). Genes: AMR76_15485 (A0A0Q2UWZ3)
  citrate = D-threo-isocitrate [RHEA:10336]
  (2S,3R)-3-hydroxybutane-1,2,3-tricarboxylate = 2-methyl-cis-aconitate + H2O [RHEA:17941]
Member: methylisocitrate lyase (EC 4.1.3.30). Genes: prpB (AMR76_18830, A0A0Q2XSZ4)
  (2S,3R)-3-hydroxybutane-1,2,3-tricarboxylate = pyruvate + succinate [RHEA:16809]
